Atg14
Organism: Rattus norvegicus (translated from human by orthology)
Identifier: D4A4K3
Protein name: Beclin 1-associated autophagy-related key regulator

Regulation collected from pathway and interaction resources:
Ulk1 activates Atg14 [ARN, HINT, KEGG, REACH, RLIMS-P, SIGNOR, Sparser; PMID 23685627, 27046250, 27938392, 29313410, 29371398, 30397185, 31554253]
A6K6Z2 acts on Atg14 [ARN; PMID 22992773]
Foxo1 (Forkhead box protein O1) acts on Atg14 [ARN; PMID 22992773]
Myc (Myc proto-oncogene protein) inhibits Atg14 [SPIKE; PMID 17093053]
Signalling regulators without a cited paper, each activates Atg14: Atg13, Stx17 [KEGG]
A0A0G2JSI8 regulates transcription of Atg14 [HTRIdb; PMID 20610535]
Foxp3 regulates transcription of Atg14 [HTRIdb; PMID 20554955]
Phosphorylation at Ser29 by Ulk1 [PhosphoSite, REACH, RLIMS-P, SIGNOR, Sparser; PMID 27938392, 29313410, 29371398, 30397185, 31554253]
Binding partners, no direction known: Becn2 [BioGRID, HINT, KEGG; PMID 28218432, 23954414]; Mis18a [HuRI, IntAct; PMID 32296183]; Pik3r4 [HINT, InnateDB; PMID 18843052, 20562859, 22493499, 25490155, 28757208, 33961781, 35271311]